One subsystem of KBase model GCF_000517625.1, a genome-scale metabolic model of Halostagnicola larsenii XH-48: 11 reactions and 9 genes.
The model file names no subsystems; reactions are grouped by the subsystem or pathway that their identifiers have in BiGG, VMH, KEGG or MetaCyc, so a group may be only a fragment of its pathway.

1. ATP:pantothenate 4'-phosphotransferase, EC 2.7.1.33
   ATP + PAN <-> ADP + H+ + 4-phosphopantothenate  (cytosol)
   Genes: HALLA_RS07635

2. (R)-4'-Phosphopantothenate:L-cysteine ligase, EC 6.3.2.5
   CTP + L-Cysteine + 4-phosphopantothenate -> PPi + CMP + 2 H+ + (R)-4'-Phosphopantothenoyl-L-cysteine  (cytosol)
   Genes: coaBC [HALLA_RS03070]

3. N-[(R)-4'-Phosphopantothenoyl]-L-cysteine carboxy-lyase, EC 4.1.1.36
   H+ + (R)-4'-Phosphopantothenoyl-L-cysteine -> CO2 + Phosphopantetheine  (cytosol)
   Genes: coaBC [HALLA_RS03070]

4. ATP:pantetheine-4'-phosphate adenylyltransferase, EC 2.7.7.3
   ATP + Phosphopantetheine <-> PPi + Dephospho-CoA  (cytosol)
   Genes: HALLA_RS09970

5. ATP:dephospho-CoA 3'-phosphotransferase, EC 2.7.1.24
   ATP + Dephospho-CoA -> ADP + CoA + H+  (cytosol)
   Genes: HALLA_RS00655 and HALLA_RS00650

6. (R)-4'-Phosphopantothenate:L-cysteine ligase, EC 6.3.2.5, 6.3.2.51
   ATP + L-Cysteine + 4-phosphopantothenate -> PPi + AMP + 2 H+ + (R)-4'-Phosphopantothenoyl-L-cysteine  (cytosol)
   Genes: coaBC [HALLA_RS03070]

7. (R)-Pantoate:NADP+ 2-oxidoreductase, EC 1.1.1.169
   NADP + Pantoate <-> NADPH + H+ + 2-Dehydropantoate  (cytosol)
   Genes: ilvC [HALLA_RS03425] or HALLA_RS00225

8. 5,10-Methylenetetrahydrofolate:3-methyl-2-oxobutanoate hydroxymethyltransferase, EC 2.1.2.11
   H2O + 3-Methyl-2-oxobutanoate + 5-10-Methylenetetrahydrofolate <-> Tetrahydrofolate + 2-Dehydropantoate  (cytosol)
   Genes: panB [HALLA_RS09665]

9. 2,3-Dihydroxy-3-methylbutanoate:NADP+ oxidoreductase (isomerizing), EC 1.1.1.86
   NADPH + H+ + ALCTT <-> NADP + 2,3-Dihydroxy-isovalerate  (cytosol)
   Genes: ilvC [HALLA_RS03425]

10. 2,3-Dihydroxy-3-methylbutanoate hydro-lyase, EC 4.2.1.9
   2,3-Dihydroxy-isovalerate -> H2O + 3-Methyl-2-oxobutanoate  (cytosol)
   Genes: ilvD [HALLA_RS08840]

11. CoA:apo-[acyl-carrier-protein] pantetheinephosphotransferase, EC 2.7.8.-, 2.7.8.7
   CoA + apo-ACP -> Adenosine 3-5-bisphosphate + ACP  (cytosol)

Subsystem: Pantothenate and CoA biosynthesis